Glycerol fermentation in Acaromyces ingoldii

Class: Polyol metabolism. Proteins placed by automatic annotation (unreviewed entries).

Sub-pathway: glycerone phosphate from glycerol (oxidative route)
Step 2 of 2: glycerone kinase (EC 2.7.1.29); triokinase (EC 2.7.1.28). Genes: FA10DRAFT_266132 (A0A316YWD3)
  dihydroxyacetone + ATP = dihydroxyacetone phosphate + ADP + H(+) [RHEA:15773]
  D-glyceraldehyde + ATP = D-glyceraldehyde 3-phosphate + ADP + H(+) [RHEA:13941]
